MapMan bin: Lipid metabolism
Species: Glycine max
Database: MapMan bin assignment (PLAZA 5.0)
Identifier: 5
Child terms with annotated genes: Lipid metabolism > fatty acid biosynthesis (226); Lipid metabolism > glycerolipid biosynthesis (176); Lipid metabolism > galactolipid and sulfolipid biosynthesis (26); Lipid metabolism > sphingolipid biosynthesis (60); Lipid metabolism > phytosterol biosynthesis (58); Lipid metabolism > lipid A biosynthesis (13); Lipid metabolism > lipid degradation (204); Lipid metabolism > lipid trafficking (81); Lipid metabolism > lipid droplet-associated activities (41)

Lipid metabolism > fatty acid biosynthesis (226):
ACCA-1 ACCA-2 ACCA-3 ACCB-1 ACCB-2 ACCC-2 ACCC-3 ACPD ACSL2 CB5-A2 DDKCS FAD2-1A FAD2-1B FAD2-2 FAD2-2A FAD2-2B FAD2-2D FAD3-2b FAD3A FAD3B FAD3C FAD5.1 FAD5.2 FAD6.1 FAD6.2
FAD7-1 FAD7-2 FAD8-1 FAD8.2 FAT1 FATB1B Glyma.01G071800 Glyma.04G044300 Glyma.05G118800 Glyma.05G118900 Glyma.10G104833 Glyma.11G245700 Glyma.15G043900 KASI KASII-A KASII-B LOC100305546 LOC100305656 LOC100305704 LOC100305929 LOC100306095 LOC100306167 LOC100306380 LOC100306438 LOC100306478
LOC100306652 LOC100499669 LOC100499916 LOC100500069 LOC100500320 LOC100500468 LOC100500537 LOC100500611 LOC100500644 LOC100527150 LOC100527378 LOC100527750 LOC100776052 LOC100776450 LOC100776947 LOC100776984 LOC100777266 LOC100777403 LOC100777962 LOC100778244 LOC100778279 LOC100778487 LOC100778658 LOC100779275 LOC100779679
LOC100780205 LOC100780327 LOC100780404 LOC100780644 LOC100780826 LOC100781381 LOC100782004 LOC100782027 LOC100782066 LOC100782096 LOC100782113 LOC100782296 LOC100782583 LOC100782864 LOC100783188 LOC100783247 LOC100783404 LOC100784112 LOC100784114 LOC100784363 LOC100784948 LOC100785165 LOC100785360 LOC100785393 LOC100785606
LOC100785718 LOC100785983 LOC100786455 LOC100787043 LOC100787121 LOC100787512 LOC100787513 LOC100787551 LOC100788796 LOC100789017 LOC100789257 LOC100789605 LOC100790019 LOC100790099 LOC100790385 LOC100790560 LOC100790839 LOC100790930 LOC100790992 LOC100791281 LOC100791514 LOC100791995 LOC100792471 LOC100793091 LOC100793588
LOC100793638 LOC100794273 LOC100794872 LOC100795628 LOC100795745 LOC100795986 LOC100796117 LOC100796266 LOC100797214 LOC100797395 LOC100797796 LOC100798044 LOC100798344 LOC100798407 LOC100798640 LOC100798747 LOC100799926 LOC100800844 LOC100800904 LOC100801055 LOC100801121 LOC100801407 LOC100801564 LOC100802573 LOC100802654
LOC100802836 LOC100803036 LOC100803176 LOC100803579 LOC100803679 LOC100805390 LOC100806377 LOC100806812 LOC100806814 LOC100806925 LOC100807065 LOC100807439 LOC100807487 LOC100807972 LOC100808453 LOC100808939 LOC100809149 LOC100809327 LOC100809495 LOC100809578 LOC100809584 LOC100809809 LOC100810048 LOC100810089 LOC100810130
LOC100810475 LOC100810836 LOC100811207 LOC100811402 LOC100811513 LOC100811584 LOC100811718 LOC100811728 LOC100812287 LOC100812559 LOC100813007 LOC100813087 LOC100813265 LOC100813324 LOC100813498 LOC100813868 LOC100814097 LOC100814139 LOC100814191 LOC100815822 LOC100815887 LOC100816067 LOC100816225 LOC100816382 LOC100816447
LOC100816997 LOC100817128 LOC100817228 LOC100817884 LOC100817945 LOC100818180 LOC100818193 LOC100818219 LOC100818350 LOC100818356 LOC100818799 LOC100818873 LOC100819144 LOC102664023 LOC102666018 LOC102669768 LOC106794112 LOC113001935 LOC121173729 LOC547963 LOC548028 LOC548033 MT2 SACPD SACPD-C
SAD2

Lipid metabolism > glycerolipid biosynthesis (176):
AAPT1, ACP1, DGAT, DGAT1A, DGAT1b, DGK10, DGK11, DGK12, DGK2, DGK3, DGK4, DGK5, DGK6, DGK7, DGK8, DGK9, Glyma.03G071101, Glyma.03G221350, Glyma.07G231200, Glyma.08G048567, Glyma.08G048633, Glyma.11G088800, Glyma.11G165300, Glyma.13G302166, Glyma.14G018600,
Glyma.15G051100, LOC100305538, LOC100305982, LOC100306469, LOC100306472, LOC100527582, LOC100527672, LOC100527804, LOC100775240, LOC100775331, LOC100775414, LOC100775580, LOC100775686, LOC100776240, LOC100776407, LOC100776695, LOC100777014, LOC100777127, LOC100778962, LOC100779225, LOC100779252, LOC100779345, LOC100781133, LOC100781512, LOC100781665,
LOC100781961, LOC100782134, LOC100782531, LOC100782910, LOC100783292, LOC100783683, LOC100783896, LOC100784146, LOC100784545, LOC100784657, LOC100784867, LOC100784881, LOC100784929, LOC100785163, LOC100785357, LOC100785459, LOC100785878, LOC100785897, LOC100786249, LOC100786742, LOC100786889, LOC100787048, LOC100787468, LOC100787742, LOC100788698,
LOC100789434, LOC100789743, LOC100789925, LOC100790413, LOC100790429, LOC100790615, LOC100790665, LOC100791297, LOC100791542, LOC100791760, LOC100791886, LOC100791981, LOC100792053, LOC100792630, LOC100792858, LOC100793065, LOC100793261, LOC100794043, LOC100794137, LOC100794517, LOC100794530, LOC100794544, LOC100794592, LOC100795122, LOC100795577,
LOC100795639, LOC100795690, LOC100796401, LOC100796897, LOC100797438, LOC100797552, LOC100799515, LOC100799669, LOC100800190, LOC100800585, LOC100800857, LOC100801028, LOC100801052, LOC100801388, LOC100802199, LOC100802208, LOC100802716, LOC100802781, LOC100803699, LOC100803712, LOC100803760, LOC100803875, LOC100804449, LOC100804865, LOC100804928,
LOC100805363, LOC100805704, LOC100805924, LOC100806313, LOC100806625, LOC100807558, LOC100807840, LOC100807909, LOC100808019, LOC100808027, LOC100808168, LOC100808362, LOC100808657, LOC100808891, LOC100808918, LOC100809100, LOC100809628, LOC100809733, LOC100809820, LOC100810131, LOC100810787, LOC100810871, LOC100811372, LOC100812643, LOC100812696,
LOC100813678, LOC100813907, LOC100814107, LOC100814316, LOC100814759, LOC100814885, LOC100815381, LOC100815600, LOC100815763, LOC100815908, LOC100817230, LOC100817242, LOC100817410, LOC100818109, LOC100818246, LOC100818466, LOC100818670, LOC100819064, LOC100820364, LOC100820536, LOC100820554, LOC102668803, LOC547866, LOC547867, LOC547972,
PLMT

Lipid metabolism > galactolipid and sulfolipid biosynthesis (26):
LOC100794727 LOC121173482 DGD1 LOC100796839 LOC100803792 LOC100780899 LOC100816616 LOC100804814 LOC100788781 LOC100811824 LOC100796354 LOC100798304 DGD2 LOC100785499 LOC100805019 LOC100806325 MGD1 LOC100780784 LOC100804237 LOC100804343 LOC102662325 LOC100807850 SFR2 LOC100792401 LOC100795884
LOC100777005

Lipid metabolism > sphingolipid biosynthesis (60):
DES1.1, DES1.2, Glyma.02G127000, Glyma.02G132400, Glyma.18G120400, LOC100305964, LOC100499750, LOC100527600, LOC100776313, LOC100778076, LOC100778490, LOC100778687, LOC100780212, LOC100781217, LOC100781422, LOC100782504, LOC100783704, LOC100783706, LOC100784159, LOC100785505, LOC100785705, LOC100786675, LOC100788629, LOC100789310, LOC100789635,
LOC100789771, LOC100790409, LOC100795462, LOC100796655, LOC100796810, LOC100797004, LOC100797212, LOC100800015, LOC100800104, LOC100800761, LOC100801061, LOC100801213, LOC100802112, LOC100803194, LOC100804733, LOC100804749, LOC100807444, LOC100807865, LOC100809783, LOC100810905, LOC100813346, LOC100813626, LOC100813990, LOC100814250, LOC100815011,
LOC100816467, LOC100817409, LOC100818087, LOC100818548, LOC100820263, SLD1.1, SLD1.2, SLD1.3, SLD1.4, SLD1.5

Lipid metabolism > phytosterol biosynthesis (58):
Glyma.09G252900, Glyma.18G088800, Glyma.19G166800, LOC100305859, LOC100305885, LOC100499807, LOC100777374, LOC100777966, LOC100778448, LOC100779695, LOC100780309, LOC100780970, LOC100782638, LOC100783250, LOC100783649, LOC100783787, LOC100785755, LOC100787616, LOC100790183, LOC100790906, LOC100791799, LOC100793153, LOC100793785, LOC100794808, LOC100796978,
LOC100797391, LOC100799363, LOC100799526, LOC100800091, LOC100803390, LOC100805994, LOC100806796, LOC100808148, LOC100808398, LOC100809416, LOC100809798, LOC100810122, LOC100810651, LOC100810658, LOC100810799, LOC100812146, LOC100812436, LOC100812490, LOC100814147, LOC100814521, LOC100815125, LOC100815465, LOC100815785, LOC100816716, LOC100816854,
LOC100817534, LOC100818061, LOC102659420, LOC102667540, LOC106796861, LOC548073, SMT2-1, SMT2-2

Lipid metabolism > lipid A biosynthesis (13):
Glyma.13G368200, LOC100816896, LOC100809456, LOC100798746, Glyma.02G085100, Glyma.13G258800, LOC100803768, LOC100815716, Glyma.18G095150, LOC100788388, LOC100789612, Glyma.18G095300, LOC100777469

Lipid metabolism > lipid degradation (204):
LOC100778615, Glyma.07G273300, LOC100781840, LOC100798079, LOC100776335, ICL, LOC100790627, LOC100815007, LOC100796378, LOC100797904, LOC100817287, LOC100815392, LOC100779740, LOC100780811, LOC100798935, LOC100793262, LOC100777882, LOC100794115, LOC100811706, LOC100805331, LOC100800549, LOC100807431, LOC100787881, LOC100794743, LOC100796146,
LOC100781229, LOC100170735, LOC100781512, LOC100816052, LOC100805391, LOC100777319, LOC100796897, LOC100808187, LOC100814294, LOC100819304, LOC100801787, LOC100817820, LOC100170734, LOC100806573, LOC100819591, LOC100801635, LOC100817476, LOC100786628, LOC100817848, LOC732641, SDP1-1, LOC100788345, LOC100809529, LOC100800336, LOC100784729,
LOC106798329, LOC100780514, LOC100810871, LOC100125585, LOC100786410, LOC100784434, LOC100788786, LOC100780490, LOC102659398, LOC100786174, LOC100803183, Glyma.13G246000, LOC100805656, LOC100301904, LOC100814454, LOC100777033, ICL1, LOC100789235, Glyma.07G151500, Glyma.17G244100, LOC100802647, Glyma.15G008500, LOC100798783, LOC100816744, LOC100805545,
LOC100794849, LOC100802481, LOC100527431, LOC100807558, SDP1-4, LOC100819994, LOC100794600, LOC100777599, LOC100820494, LOC100810088, LOC100793630, LOC100801286, LOC100790575, LOC100778514, LOC100790742, LOC100807463, LOC100795441, SDP1, Glyma.13G218151, LOC100815051, LOC100814435, LOC100811955, LOC100783553, LOC100795859, LOC100819669,
LOC100795661, LOC100816313, LOC100786332, LOC100797552, LOC100797235, LOC100794395, LOC100814197, LOC100777360, LOC100813744, LOC100779151, LOC100777557, LOC100797754, LOC100791724, LOC100784086, GK, LOC100778146, MS, LOC100793264, LOC100780077, LOC100780325, LOC100796262, LOC100170754, MKS2, LOC100797741, LOC100807834,
LOC100791688, LOC100778131, LOC547735, LOC100791059, LOC100777122, LOC100779460, LOC100784332, LOC100815423, Glyma.14G083600, LOC100776229, LOC100781490, LOC100818727, LOC100806989, LOC100787294, LOC100789930, LOC100799226, SDP1-3, LOC100813906, LOC100782820, LOC100777639, LOC100783909, LOC100789421, LOC100500260, LOC100778771, LOC100810824,
LOC100802299, LOC100815520, LOC100810626, LOC100802114, LOC100804855, LOC100794803, LOC100818519, LOC100788184, LOC100805294, LOC100779488, LOC100788589, LOC100778506, LOC100800037, LOC100805556, LOC100800623, LOC100794592, LOC100795779, LOC100817200, LOC100812642, LOC100813542, LOC100812523, LOC100819162, PLDZ, LOC100792354, LOC100813661,
LOC100775180, LOC100786464, Glyma.08G085151, Glyma.10G262850, LOC100779676, Glyma.17G243900, SDP6, LOC100803910, Glyma.11G055400, LOC100803830, LOC100793776, LOC100782187, LOC100798569, LOC100787107, LOC100786241, LOC100814486, LOC100800885, LOC100793123, LOC100807194, LOC100170739, LOC100781609, LOC100799835, LOC100793956, LOC100499625, LOC100809755,
LOC100782441, LOC100785229, LOC100799793, LOC100799092

Lipid metabolism > lipid trafficking (81):
- Glyma.02G275800
- Glyma.06G315466
- Glyma.13G356266
- Glyma.16G038732
- Glyma.18G017600
- LOC100306195 (protein FATTY ACID EXPORT 6-like)
- LOC100775781 (oxysterol-binding protein-related protein 3B-like)
- LOC100776009 (protein TRIGALACTOSYLDIACYLGLYCEROL 2, chloroplastic)
- LOC100776955 (putative phospholipid-transporting ATPase 9)
- LOC100777629 (putative phospholipid-transporting ATPase 9)
- LOC100777952 (protein FATTY ACID EXPORT 1, chloroplastic)
- LOC100778546 (phospholipid-transporting ATPase 2)
- LOC100778710 (probable phospholipid-transporting ATPase 4)
- LOC100778889 (long chain acyl-CoA synthetase 9, chloroplastic)
- LOC100778906 (synaptotagmin-2)
- LOC100779116 (ALA-interacting subunit 3)
- LOC100779539 (ALA-interacting subunit 3)
- LOC100779714 (probable phospholipid-transporting ATPase 8)
- LOC100779808 (oxysterol-binding protein-related protein 3C)
- LOC100780850 (synaptotagmin-2)
- LOC100781189 (synaptotagmin-2)
- LOC100781421 (putative phospholipid-transporting ATPase 9)
- LOC100782794 (protein TRIGALACTOSYLDIACYLGLYCEROL 1, chloroplastic)
- LOC100783283 (protein TRIGALACTOSYLDIACYLGLYCEROL 3, chloroplastic-like)
- LOC100784467 (ALA-interacting subunit 1)
- LOC100784576 (altered inheritance rate of mitochondria protein 25)
- LOC100784621 (probable phospholipid-transporting ATPase 4)
- LOC100784988 (phospholipid-transporting ATPase 1)
- LOC100785037 (putative phospholipid-transporting ATPase 9)
- LOC100786505 (phospholipid-transporting ATPase 2)
- LOC100786538 (ABC transporter A family member 2)
- LOC100786592 (ABC transporter D family member 1)
- LOC100787473 (phospholipid-transporting ATPase 3)
- LOC100788740 (phospholipid-transporting ATPase 1)
- LOC100789283 (protein TRIGALACTOSYLDIACYLGLYCEROL 3, chloroplastic)
- LOC100789806 (putative ALA-interacting subunit 2)
- LOC100789830 (phospholipid-transporting ATPase 1)
- LOC100791515 (ALA-interacting subunit 3)
- LOC100791623 (ABC transporter D family member 1)
- LOC100791888 (phospholipid-transporting ATPase 1)
- LOC100792380 (protein TRIGALACTOSYLDIACYLGLYCEROL 2, chloroplastic)
- LOC100792942 (probable phospholipid-transporting ATPase 4)
- LOC100792960 (putative phospholipid-transporting ATPase 9)
- LOC100793455 (protein TRIGALACTOSYLDIACYLGLYCEROL 4, chloroplastic)
- LOC100793521 (protein TRIGALACTOSYLDIACYLGLYCEROL 1, chloroplastic)
- LOC100793838 (ALA-interacting subunit 3)
- LOC100794335 (oxysterol-binding protein-related protein 3A)
- LOC100796102 (ALA-interacting subunit 3-like)
- LOC100796405 (phospholipid-transporting ATPase 10)
- LOC100796521 (uncharacterized LOC100796521)
- LOC100796571 (ABC transporter D family member 1)
- LOC100797039 (putative phospholipid-transporting ATPase 9)
- LOC100797826 (long chain acyl-CoA synthetase 8)
- LOC100797990 (cytochrome b5)
- LOC100798138 (ABC transporter A family member 2)
- LOC100798329 (putative phospholipid-transporting ATPase 9)
- LOC100799312 (putative phospholipid-transporting ATPase 9)
- LOC100802266 (long chain acyl-CoA synthetase 8)
- LOC100803126 (long chain acyl-CoA synthetase 8)
- LOC100803677 (long chain acyl-CoA synthetase 9, chloroplastic)
- LOC100803978 (synaptotagmin-2)
- LOC100804638 (protein TRIGALACTOSYLDIACYLGLYCEROL 4, chloroplastic)
- LOC100806200 (ALA-interacting subunit 3)
- LOC100808049 (protein FATTY ACID EXPORT 3, chloroplastic)
- LOC100808070 (oxysterol-binding protein-related protein 3C-like)
- LOC100808188 (protein FATTY ACID EXPORT 3, chloroplastic)
- LOC100810228 (oxysterol-binding protein-related protein 3C)
- LOC100811892 (putative phospholipid-transporting ATPase 9)
- LOC100812459 (phospholipid-transporting ATPase 1)
- LOC100813029 (synaptotagmin-3)
- LOC100813836 (phospholipid-transporting ATPase 1)
- LOC100813982 (phospholipid-transporting ATPase 1)
- LOC100814741 (protein FATTY ACID EXPORT 3, chloroplastic)
- LOC100815547 (phospholipid-transporting ATPase 3)
- LOC100816659 (uncharacterized LOC100816659)
- LOC100817020 (probable phospholipid-transporting ATPase 8)
- LOC100819310 (synaptotagmin-3)
- LOC100819559 (probable phospholipid-transporting ATPase 4)
- LOC100820475 (synaptotagmin-2)
- LOC102664671 (protein TRIGALACTOSYLDIACYLGLYCEROL 2, chloroplastic)
- LOC106794284 (long chain acyl-CoA synthetase 9, chloroplastic)

Lipid metabolism > lipid droplet-associated activities (41):
- LOC100788783 (seipin-1)
- P89 (P24 oleosin)
- LOC100800915 (probable peroxygenase 4)
- LOC100795844 (11-beta-hydroxysteroid dehydrogenase B)
- LOC100306686 (putative peroxygenase)
- LOC100780731 (hydroxysteroid 11-beta-dehydrogenase 1-like protein-like)
- LOC100306351 (uncharacterized LOC100306351)
- LOC100500275 (REF/SRPP/SRP domain-containing protein)
- LOC102666888 (REF/SRPP-like protein At3g05500)
- LOC100779237 (oleosin Ara h 15.0101)
- LOC100527222 (rubber elongation factor superfamily protein)
- P91 (P24 oleosin)
- LOC100499806 (REF/SRPP/SRP domain-containing protein)
- LOC100306353 (putative oleosin)
- LOC100809872 (oleosin G)
- LOC100808990 (hydroxysteroid 11-beta-dehydrogenase 1-like protein-like)
- LOC100808646 (metal response element-binding transcription factor PvMTF-1-like)
- LOC100798498 (uncharacterized LOC100798498)
- LOC100794728 (oleosin G)
- LOC100305847 (uncharacterized LOC100305847)
- LOC100301903 (oleosin family protein)
- LOC112935895 (REF/SRPP-like protein)
- PM13 (Ca+2-binding EF hand protein)
- LOC100813988 (seipin-2)
- LOC100816931 (REF/SRPP-like protein At1g67360)
- OLEO1 (oleosin 1)
- LOC100813191 (seipin-1)
- LOC100813066 (caleosin domain-containing protein)
- LOC100799842 (uncharacterized LOC100799842)
- LOC102667791 (stress-related protein)
- LOC100799172 (uncharacterized LOC100799172)
- LOC100787835 (hydroxysteroid 11-beta-dehydrogenase 1-like protein-like)
- Glyma.20G201000
- LOC100306640 (uncharacterized LOC100306640)
- LOC100776469 (oleosin H2)
- LOC100802743 (peroxygenase 2)
- LOC100779242 (oleosin)
- LOC100800378 (probable peroxygenase 5)
- LOC100794783 (oleosin Ara h 14.0103)
- Glyma.15G088300
- LOC100789191 (oleosin Ara h 14.0103)
